MapMan bin: RNA biosynthesis > RNA polymerase II-dependent transcription > transcription co-activation > MEDIATOR complex > other components > component MED26
Species: Helianthus annuus
Database: MapMan bin assignment (PLAZA 5.0)
Identifier: 15.3.4.4.5.2
Parent bin: RNA biosynthesis > RNA polymerase II-dependent transcription > transcription co-activation > MEDIATOR complex > other components

Genes assigned to this bin (3):
- HanXRQChr01g0007661
- HanXRQChr10g0298511
- HanXRQChr13g0406701
